A KEGG organism pathway
Organism: Corynebacterium hansenii (Prokaryotes > Bacteria > Actinomycetota > Corynebacterium)
Projected from a reference pathway through KEGG orthologs, so not all of it need apply to this organism.

[Reactions]
L-Tyrosine <=> 3-(4-Hydroxyphenyl)pyruvate. L-Tyrosine + 2-Oxoglutarate <=> 3-(4-Hydroxyphenyl)pyruvate + L-Glutamate (R00734, EC 2.6.1.9). Catalysed by histidinol-phosphate aminotransferase: pat (CHAN_00685), hisC (CHAN_08095), cobD (CHAN_09225).
Prephenate => 3-(4-Hydroxyphenyl)pyruvate. Prephenate + NAD+ <=> 3-(4-Hydroxyphenyl)pyruvate + CO2 + NADH + H+ (R01728, EC 1.3.1.12). Catalysed by prephenate dehydrogenase: CHAN_00760.

Name of this pathway: Novobiocin biosynthesis - Corynebacterium hansenii
KEGG pathway chan00401
Class: Metabolism > Biosynthesis of other secondary metabolites
